Organism: Neobacillus massiliamazoniensis. Proteins placed by automatic annotation (unreviewed entries).

Sub-pathway: D-glyceraldehyde 3-phosphate and acetaldehyde from 2-deoxy-alpha-D-ribose 1-phosphate
Step 2 of 2: deoxyribose-phosphate aldolase (EC 4.1.2.4). Genes: dra_1 (BN000_03136, A0A0U1NYX6), dra_2 (BN000_03598, A0A0U1P057), deoC (BN000_04193, A0A0U1P1S7)
  2-deoxy-D-ribose 5-phosphate = D-glyceraldehyde 3-phosphate + acetaldehyde [RHEA:12821]

Pathway: 2-deoxy-D-ribose 1-phosphate degradation (carbohydrate degradation) in Neobacillus massiliamazoniensis.
